# Cell cycle - Caulobacter - Rickettsia tillamookensis
KEGG pathway rtl04112
Organism: Rickettsia tillamookensis (Prokaryotes > Bacteria > Alphaproteobacteria > Rickettsia)
The steps and any description are KEGG's general ones. This genome's genes are matched to them by orthology.
Class: Cellular Processes > Cell growth and death

Interactions and regulation (reference wiring, genes placed by orthology):
  Key: -> activation, -| inhibition, => induced expression, =| repressed expression, --- binding, -+- dissociation, ..> indirect effect, -/- lost interaction, ... state change.
  rcsC -> pleD (phosphorylation)
  dnaA_1 => dnaC
  the complex of clpP + clpX -| ctrA
  ctrA => ftsQ; ftsZ; ftsA; ftsW; murG; pleD

Genes:
  lon (H6P87_00645): Lon protease [K01338; EC 3.4.21.53]
  clpP (H6P87_00734): ATP-dependent Clp protease proteolytic subunit [K01358; EC 3.4.21.92]
  dnaA_1 (H6P87_00948): Chromosomal replication initiator protein DnaA [K02313]
  dnaC (H6P87_00828): Replicative DNA helicase [K02314; EC 5.6.2.3]
  pleD (H6P87_00324): Response regulator PleD [K02488; EC 2.7.7.65]
  murG (H6P87_00583): UDP-N-acetylglucosamine--N-acetylmuramyl-(pentapeptide) pyrophosphoryl-undecaprenol N-acetylglucosamine transferase [K02563; EC 2.4.1.227]
  ftsZ (H6P87_01050): Cell division protein FtsZ [K03531]
  clpX (H6P87_01105): ATP-dependent Clp protease ATP-binding subunit ClpX [K03544]
  ftsW (H6P87_00582): putative peptidoglycan glycosyltransferase FtsW [K03588; EC 2.4.99.28]
  ftsQ (H6P87_00339): Cell division protein FtsQ [K03589]
  ftsA (H6P87_00340): Cell division protein FtsA [K03590]
  rcsC (H6P87_00312): Sensor histidine kinase RcsC [K07716; EC 2.7.13.3]
  mmpA (H6P87_00216): Metalloprotease MmpA [K11749; EC 3.4.24.-]
  ctrA (H6P87_00106): Cell cycle response regulator CtrA [K13584]
